Organism: Nocardia ninae NBRC 108245. Proteins placed by automatic annotation (unreviewed entries).

Sub-pathway: FMN from riboflavin (ATP route)
Step 1 of 1: riboflavin kinase (EC 2.7.1.26); FAD synthase (EC 2.7.7.2). Genes: ribF (NN4_47310, A0A511MHU8)
  riboflavin + ATP = FMN + ADP + H(+) [RHEA:14357]
  FMN + ATP + H(+) = FAD + diphosphate [RHEA:17237]

Pathway: FMN biosynthesis (cofactor biosynthesis) in Nocardia ninae NBRC 108245.
